Crystallibacter crystallopoietes DSM 20117
==========================================

Carbohydrate-active enzymes of this genome, by CAZy family (locus or protein name [GenBank protein]).
Taxonomy ID: 37928
Lineage: cellular organisms; Bacteria; Bacillati; Actinomycetota; Actinomycetes; Micrococcales; Micrococcaceae; Crystallibacter
Glycoside Hydrolases (GH) in 29 proteins; GlycosylTransferases (GT) in 51 proteins; Carbohydrate Esterases (CE) in 4 proteins; Carbohydrate-Binding Modules (CBM) in 8 proteins

GH1 (2): AC20117_16380 [AUI52129.1]; AC20117_01565 [AUI53099.1]
GH3 (2): AC20117_01070 [AUI53092.1]; AC20117_17160 [AUI52258.1]
GH4 (1): AC20117_01125 [AUI49617.1]
GH13 (8): AC20117_11750 [AUI51378.1]; AC20117_10410 [AUI51162.1]; AC20117_01200 [AUI49630.1]; AC20117_10415 [AUI51163.1]; AC20117_09550 [AUI51025.1]; AC20117_04330 [AUI50159.1]; AC20117_10365 [AUI53331.1]; AC20117_18535 [AUI52493.1]
GH15 (1): AC20117_04635 [AUI50209.1]
GH25 (2): AC20117_15745 [AUI53493.1]; AC20117_19760 [AUI52697.1]
GH38 (1): AC20117_04900 [AUI50259.1]
GH65 (1): AC20117_09185 [AUI50964.1]
GH76 (1): AC20117_09910 [AUI51085.1]
GH77 (1): AC20117_04295 [AUI50152.1]
GH176 (2): AC20117_16185 [AUI52095.1]; AC20117_03370 [AUI49997.1]
GH184 (2): AC20117_00710 [AUI49549.1]; AC20117_22500 [AUI53725.1]
GHnc+CBM50 (1): AC20117_06020 [AUI50446.1]
GT1 (1): AC20117_01920 [AUI49760.1]
GT2 (11): AC20117_19765 [AUI52698.1]; AC20117_06355 [AUI50506.1]; AC20117_00170 [AUI53068.1]; AC20117_14730 [AUI51857.1]; AC20117_19880 [AUI52718.1]; AC20117_18750 [AUI52532.1]; AC20117_19835 [AUI52710.1]; AC20117_14240 [AUI51776.1]; AC20117_14740 [AUI51859.1]; AC20117_19790 [AUI52701.1]; AC20117_07410 [AUI50676.1]
GT4 (17): AC20117_14735 (fragment) [AUI51858.1]; AC20117_19805 [AUI52704.1]; AC20117_19715 (fragment) [AUI52689.1]; AC20117_00185 [AUI49459.1]; AC20117_16400 [AUI53510.1]; AC20117_18480 [AUI52482.1]; AC20117_14745 [AUI51860.1]; AC20117_18445 [AUI52476.1]; AC20117_00175 [AUI49457.1]; AC20117_14725 [AUI51856.1]; AC20117_01910 [AUI49758.1]; AC20117_04305 [AUI50154.1]; AC20117_13410 [AUI51647.1]; AC20117_01915 [AUI49759.1]; AC20117_16180 [AUI52094.1]; AC20117_03440 [AUI50009.1]; AC20117_19065 [AUI52587.1]
GT9 (3): AC20117_03460 [AUI50013.1]; AC20117_03450 [AUI50011.1]; AC20117_03420 [AUI53149.1]
GT20 (1): AC20117_10515 [AUI51170.1]
GT26 (1): AC20117_14750 [AUI51861.1]
GT28 (1): AC20117_17315 [AUI53533.1]
GT35 (1): AC20117_10405 [AUI51161.1]
GT39 (1): AC20117_14080 [AUI51755.1]
GT51 (4): AC20117_15715 [AUI52019.1]; AC20117_01980 [AUI49772.1]; AC20117_04485 [AUI53178.1]; AC20117_02720 [AUI49894.1]
GT81 (1): AC20117_04310 [AUI50155.1]
GT101 (1): AC20117_08555 [AUI50861.1]
GT119 (2): AC20117_17310 [AUI52281.1]; AC20117_07465 [AUI53254.1]
GTnc (6): AC20117_03405 [AUI50004.1]; AC20117_00160 [AUI49455.1]; AC20117_19825 [AUI52708.1]; AC20117_00155 [AUI53067.1]; AC20117_03445 [AUI50010.1]; AC20117_00180 [AUI49458.1]
CE4 (2): AC20117_06750 [AUI50572.1]; AC20117_06725 [AUI50568.1]
CE9 (1): AC20117_06330 [AUI50502.1]
CE14 (1): AC20117_13885 [AUI53434.1]
CBM48+GH13 (3): AC20117_10420 [AUI51164.1]; AC20117_01195 [AUI49629.1]; AC20117_01205 [AUI49631.1]
CBM50 (3): AC20117_11580 [AUI51352.1]; AC20117_20675 [AUI52851.1]; AC20117_00255 [AUI49471.1]
CBM50+CBM50+CBM50+CBM50+GH23 (1): AC20117_17245 [AUI52271.1]